Organism: Asparagus officinalis

Inferred computationally, by protein orthology, from the curated rice pathway; names of forms and residue numbers follow that pathway's proteins.

Steps (the source gives no order; links and order are inferred where one step's product is used by another), forming a cycle whose starting point here is arbitrary:

Step 1. Fe(III)-DMA influx through YSL15 membrane transporter
Reaction: Fe(III)-DMA [extracellular region] → Fe(III)-DMA [cytosol]
Where:
  Fe(III)-DMA = complex of 2'-deoxymugineic acid, Fe3+
Next: step 2

Step 2. Export of Fe(III)-DMA from xylem cell to extracellular space
Reaction: Fe(III)-DMA [cytosol] → Fe(III)-DMA [extracellular region]
Next: step 1, step 3, step 4

Step 3. Fe(III)-DMA influx through YSL16 membrane transporter
Reaction: Fe(III)-DMA [extracellular region] → Fe(III)-DMA [cytosol]
Enzyme or catalyst: LOC109839556 [plasma membrane], iron chelate transmembrane transporter activity
Next: step 2

Step 4. Import of Fe(III)-DMA from extracellular space to phloem cell
Reaction: Fe(III)-DMA [extracellular region] → Fe(III)-DMA [cytosol]
Next: step 2

Step 5. Export of Fe(II)-NA from xylem cell to extracellular space
Reaction: Fe(II)-NA [cytosol] → Fe(II)-NA [extracellular region]
Where:
  Fe(II)-NA = complex of nicotianamine, Fe2+
  nicotianamine = (S,S,S)-nicotianamine
Next: step 6

Step 6. Import of Fe(II)-NA from extracelluar space to phloem cell
Reaction: Fe(II)-NA [extracellular region] → Fe(II)-NA [cytosol]
Enzyme or catalyst: LOC109839556 [plasma membrane], iron-nicotianamine transmembrane transporter activity
Next: step 5

Step 7. DMA efflux mediated by TOM1
Reaction: 2'-deoxymugineic acid [cytosol] → 2'-deoxymugineic acid [extracellular region]
Enzyme or catalyst: Homologues of TOM2 [plasma membrane], transmembrane transporter activity
Where:
  Homologues of TOM2 = any of LOC109831712, LOC109831709, LOC109831710, LOC109831737

Step 8. Fe(II) influx through IRT1 membrane transporter
Reaction: Fe2+ [extracellular region] → Fe2+ [cytosol]

Step 9. Fe(II) influx through IRT2 membrane transporter
Reaction: Fe2+ [extracellular region] → Fe2+ [cytosol]
Enzyme or catalyst: A4U43_C03F6320 [plasma membrane], zinc ion transmembrane transporter activity

Step 10. Fe(II) influx through NRAMP1 membrane transporter
Reaction: Fe2+ [extracellular region] → Fe2+ [cytosol]
Enzyme or catalyst: Homologues of NRAMP1 [plasma membrane], iron ion transmembrane transporter activity
Where:
  Homologues of NRAMP1 = any of LOC109826212, LOC109839151

Step 11. Export of Fe(II) from xylem cell to extracellular space
Reaction: Fe2+ [cytosol] → Fe2+ [extracellular region]

Step 12. Import of Fe(II) from extracellular space to phloem cell
Reaction: Fe2+ [extracellular region] → Fe2+ [cytosol]
Enzyme or catalyst: A4U43_C03F6320 [plasma membrane], zinc ion transmembrane transporter activity

Step 13. DMA efflux mediated by TOM2
Reaction: 2'-deoxymugineic acid [cytosol] → 2'-deoxymugineic acid [extracellular region]
Enzyme or catalyst: Homologues of TOM2 [plasma membrane], transmembrane transporter activity

Participating genes (8): A4U43_C03F6320, LOC109826212, LOC109831709, LOC109831710, LOC109831712, LOC109831737, LOC109839151, LOC109839556

Pathway: Iron uptake and transport in root vascular system
Plant Reactome R-AOF-9025727; GO: iron ion transport (GO:0006826)

Part of: Response to iron deficiency